Organism: Eragrostis curvula
Source: MapMan bin assignment (PLAZA 5.0)

Genes assigned to this bin (2):
- EJB05_36274
- EJB05_55662

MapMan bin: Protein homeostasis > ubiquitin-proteasome system > 26S proteasome > 19S regulatory particle > non-ATPase components > regulatory component RPN13
Identifier: 19.2.5.2.2.12
Parent bin: Protein homeostasis > ubiquitin-proteasome system > 26S proteasome > 19S regulatory particle > non-ATPase components
